# major CHO metabolism

Organism: Eucalyptus grandis
Source: MapMan bin assignment (MapMan 3, Phytozome 201)

major CHO metabolism > synthesis (45):
- glucose-1,6-bisp
- LOC104451961 (inactive glucose-1-phosphate adenylyltransferase small subunit 2, chloroplastic)
- LOC104418847 (glucose-1-phosphate adenylyltransferase large subunit 1)
- XM_030626205.1
- EUGRSUZ_G03387
- EUGRSUZ_L00600
- EUGRSUZ_L02767
- LOC104448777 (glucose-1-phosphate adenylyltransferase large subunit 1)
- glucose-1-p
- fructose-6-p
- LOC104429697 (putative UDP-glucuronate:xylan alpha-glucuronosyltransferase 4)
- LOC104446642 (sucrose-phosphatase 2)
- LOC104441914 (putative glucuronosyltransferase PGSIP8)
- glucose-6-p
- EUGRSUZ_L01413
- LOC104444119 (granule-bound starch synthase 1, chloroplastic/amyloplastic)
- LOC104424626 (glucose-1-phosphate adenylyltransferase large subunit 3, chloroplastic/amyloplastic)
- LOC104421995 (granule-bound starch synthase 2, chloroplastic/amyloplastic)
- XM_030624529.1
- LOC104426301 (mannose-1-phosphate guanyltransferase alpha)
- LOC104414086 (probable starch synthase 4, chloroplastic/amyloplastic)
- sucrose-6-p
- EUGRSUZ_L00275
- XM_030644338.1
- LOC104424514 (soluble starch synthase 1, chloroplastic/amyloplastic)
- LOC104437291 (glycogen synthase)
- LOC104437312 (isoamylase 1, chloroplastic)
- XM_030637838.1
- EUGRSUZ_B03259
- LOC104441404 (starch synthase 3, chloroplastic/amyloplastic)
- LOC104425822 (ADP-glucose phosphorylase)
- EUGRSUZ_E03793
- LOC104419311 (mannose-1-phosphate guanyltransferase alpha)
- udp-glucose
- LOC104454069 (sucrose-phosphatase 2)
- adp-glucose
- LOC104424608 (glucose-1-phosphate adenylyltransferase large subunit 4, chloroplastic/amyloplastic)
- LOC104452403 (inactive glucose-1-phosphate adenylyltransferase small subunit 2, chloroplastic)
- EUGRSUZ_B03361
- EUGRSUZ_E03528
- LOC104442866 (ADP-glucose phosphorylase)
- sucrose
- LOC104448922 (1,4-alpha-glucan-branching enzyme 1, chloroplastic/amyloplastic)
- EUGRSUZ_C03089
- fructose-2,6-bisp

major CHO metabolism > degradation (66):
LOC104436225, LOC104454143, LOC104453978, XM_030626485.1, LOC104438216, EUGRSUZ_F01010, LOC104449974, EUGRSUZ_G00331, EUGRSUZ_F01533, LOC120292676, LOC104443226, LOC104414686, isomaltose, LOC104444215, LOC104421280, LOC104414162, EUGRSUZ_A02851, XM_030645014.1, LOC104414396, LOC104449112, maltose, XM_030624002.1, LOC104449328, LOC104456736, XM_030632823.1,
LOC104454110, LOC104426382, maltotriose, LOC104425401, LOC104419219, LOC104443442, XM_030632959.1, XM_030627999.1, LOC104425866, LOC104424366, LOC104440059, LOC104426782, EUGRSUZ_C00569, LOC104415036, LOC104436555, LOC104437966, LOC104450621, LOC104444213, LOC104437851, EUGRSUZ_K00816, LOC104439047, glucose, LOC104440058, EUGRSUZ_B03711, EUGRSUZ_G00330,
LOC104433395, XM_030635784.1, XM_030625514.1, LOC104422202, EUGRSUZ_B01577, EUGRSUZ_H03496, fructose, EUGRSUZ_H03515, EUGRSUZ_L03070, LOC104437852, XM_030633545.1, LOC104432669, EUGRSUZ_L03071, LOC104454126, LOC104440060, starch (total)

Identifier: 2
Child terms with annotated genes: major CHO metabolism > synthesis (45); major CHO metabolism > degradation (66)
